A KEGG organism pathway
Organism: Crassaminicella profunda (Prokaryotes > Bacteria > Clostridia > Crassaminicella)
Projected from a reference pathway through KEGG orthologs, so not all of it need apply to this organism.

Genes:
mraY (K7H06_09805): phospho-N-acetylmuramoyl-pentapeptide-transferase [K01000; EC 2.7.8.13]
alr (K7H06_01740): alanine racemase [K01775; EC 5.1.1.1]
alr (K7H06_11500): alanine racemase [K01775; EC 5.1.1.1]
K7H06_00005: D-alanine--D-alanine ligase [K01921; EC 6.3.2.4]
K7H06_09810: UDP-N-acetylmuramoyl-tripeptide--D-alanyl-D-alanine ligase [K01929; EC 6.3.2.10]
murG (K7H06_09790): undecaprenyldiphospho-muramoylpentapeptide beta-N-acetylglucosaminyltransferase [K02563; EC 2.4.1.227]
K7H06_17825: M15 family metallopeptidase [K07260; EC 3.4.17.14]

This pathway is Vancomycin resistance - Crassaminicella profunda.
KEGG pathway cprf01502
Class: Human Diseases > Drug resistance: antimicrobial
